Chorismate biosynthesis in Thermus filiformis

Class: Metabolic intermediate biosynthesis. Proteins placed by automatic annotation (unreviewed entries).

Sub-pathway: chorismate from D-erythrose 4-phosphate and phosphoenolpyruvate
Step 3 of 7: 3-dehydroquinate dehydratase (EC 4.2.1.10). Genes: aroQ (THFILI_03355, A0A0A2WWB2)
  3-dehydroquinate = 3-dehydroshikimate + H2O [RHEA:21096]
Step 4 of 7: shikimate dehydrogenase (NADP(+)) (EC 1.1.1.25). Genes: aroE (THFILI_06855, A0A0D6XCC6)
  shikimate + NADP(+) = 3-dehydroshikimate + NADPH + H(+) [RHEA:17737]
Step 5 of 7: shikimate kinase (EC 2.7.1.71). Genes: aroK (THFILI_08615, A0A0A2WRW7)
  shikimate + ATP = 3-phosphoshikimate + ADP + H(+) [RHEA:13121]
Step 6 of 7: 3-phosphoshikimate 1-carboxyvinyltransferase (EC 2.5.1.19). Genes: aroA (THFILI_05245, A0A0A2WMV6)
  3-phosphoshikimate + phosphoenolpyruvate = 5-O-(1-carboxyvinyl)-3-phosphoshikimate + phosphate [RHEA:21256]
Step 7 of 7: chorismate synthase (EC 4.2.3.5). Genes: aroC (THFILI_08620, A0A0D6X9G6)
  5-O-(1-carboxyvinyl)-3-phosphoshikimate = chorismate + phosphate [RHEA:21020]
